Malonyl-CoA biosynthesis in Flavobacterium phragmitis

Class: Lipid metabolism. Proteins placed by automatic annotation (unreviewed entries).

Sub-pathway: malonyl-CoA from acetyl-CoA
Step 1 of 1: biotin carboxylase (EC 6.3.4.14). Genes: SAMN05216297_107178 (A0A1I1S138)
  N(6)-biotinyl-L-lysyl-[protein] + hydrogencarbonate + ATP = N(6)-carboxybiotinyl-L-lysyl-[protein] + ADP + phosphate + H(+) [RHEA:13501]
Step 1 of 1: acetyl-CoA carboxytransferase (EC 2.1.3.15). Genes: accD (SAMN05216297_106206, A0A1I1R7W1), accA (SAMN05216297_113158, A0A1I1VVJ9)
  N(6)-carboxybiotinyl-L-lysyl-[protein] + acetyl-CoA = N(6)-biotinyl-L-lysyl-[protein] + malonyl-CoA [RHEA:54728]
